Glycogen biosynthesis in Heterotrigona itama

Class: Glycan biosynthesis. Proteins placed by automatic annotation (unreviewed entries).

Member: glycogen(starch) synthase (EC 2.4.1.11). Genes: MHI_LOCUS465749 (A0A6V7H7J2)
  [(1->4)-alpha-D-glucosyl](n) + UDP-alpha-D-glucose = [(1->4)-alpha-D-glucosyl](n+1) + UDP + H(+) [RHEA:18549]
